Glycine, serine and threonine metabolism - Simkania negevensis
KEGG pathway sng00260
Organism: Simkania negevensis (Prokaryotes > Bacteria > Chlamydiota > Simkania)
The steps and any description are KEGG's general ones. This genome's genes are matched to them by orthology.
Class: Metabolism > Amino acid metabolism

[Reactions]
  L-Aspartate => 4-Phospho-L-aspartate. ATP + L-Aspartate <=> ADP + 4-Phospho-L-aspartate (R00480, EC 2.7.2.4). Catalysed by aspartate kinase: lysC (SNE_A17520).
  4-Phospho-L-aspartate => L-Aspartate 4-semialdehyde. L-Aspartate 4-semialdehyde + Orthophosphate + NADP+ <=> 4-Phospho-L-aspartate + NADPH + H+ (R02291, EC 1.2.1.11). Catalysed by aspartate-semialdehyde dehydrogenase: asd (SNE_A10360).
  Glycine <=> L-Serine. 5,10-Methylenetetrahydrofolate + Glycine + H2O <=> Tetrahydrofolate + L-Serine (R00945, EC 2.1.2.1). Catalysed by glycine hydroxymethyltransferase: glyA (SNE_A20270).
  L-Serine => Pyruvate. L-Serine <=> Pyruvate + Ammonia (R00220, EC 4.3.1.17). Catalysed by L-serine dehydratase: sdaA (SNE_A09650).
  Dihydrolipoylprotein => Lipoylprotein. Dihydrolipoylprotein + NAD+ <=> Lipoylprotein + NADH + H+ (R03815, EC 1.8.1.4). Catalysed by dihydrolipoyl dehydrogenase: lpdA (SNE_A01990), dld1 (SNE_A11100).
  L-Serine => Phosphatidylserine. CDP-diacylglycerol + L-Serine <=> CMP + Phosphatidylserine (R01800, EC 2.7.8.8). Catalysed by CDP-diacylglycerol---serine O-phosphatidyltransferase: pssA (SNE_A16540).
  L-Serine => L-Tryptophan. L-Serine + Indoleglycerol phosphate <=> L-Tryptophan + D-Glyceraldehyde 3-phosphate + H2O (R02722, EC 4.2.1.20). Catalysed by tryptophan synthase alpha chain: tRPA (SNE_A10220); tryptophan synthase beta chain: tRPB2 (SNE_A10210).
  2-Phospho-D-glycerate <=> 3-Phospho-D-glycerate (R01518, EC 5.4.2.11). Catalysed by 2,3-bisphosphoglycerate-dependent phosphoglycerate mutase: gpmA (SNE_A03070).

[Other genes on the map]
  gcvH (SNE_A04670): glycine cleavage system H protein [K02437]
